Murein Recycling in Streptomyces griseofuscus NRRL B 5429
Subsystem of EMBL GEMs Streptomyces griseofuscus NRRL B 5429, a genome-scale metabolic model of Streptomyces griseofuscus NRRL B 5429. It holds 28 reactions and 19 genes.
The model file names no subsystems; reactions are grouped by the subsystem or pathway that their identifiers have in BiGG, VMH, KEGG or MetaCyc, so a group may be only a fragment of its pathway.

1. D-alanine-D-alanine dipeptidase, EC 3.4.13.22
   D-Alanyl-D-alanine + H2O → 2 D-Alanine  (cytosol)
   Genes: HEP81_RS04965 or HEP81_RS27220

2. Murein D,D-endopeptidase (murein5px4p) (periplasm)
   H2O + Two disacharide linked murein units, pentapeptide crosslinked tetrapeptide (A2pm->D-ala) (middle of chain) → Two linked disacharide pentapeptide and tetrapeptide murein units (uncrosslinked, middle of chain)  (periplasm)
   Genes: dacB or WP_078967462.1

3. Murein D,D-endopeptidase (murein4px4px4p) (periplasm)
   H2O + Three disacharide linked murein units (tetrapeptide crosslinked tetrapeptide (A2pm->D-ala) & tetrapeptide corsslinked tetrapeptide (A2pm->D-ala)) (middle of chain) → Three disacharide linked murein units (tetrapeptide crosslinked tetrapeptide (A2pm->D-ala), one uncrosslinked tetrapaptide) (middle of chain)  (periplasm)
   Genes: dacB or WP_078967462.1

4. Murein lytic transglycosylase (murein4px4p4p) (periplasm)
   Three disacharide linked murein units (tetrapeptide crosslinked tetrapeptide (A2pm->D-ala), one uncrosslinked tetrapaptide) (middle of chain) → N-Acetyl-D-glucosamine(anhydrous)N-Acetylmuramyl-tetrapeptide + Two disacharide linked murein units, tetrapeptide corsslinked tetrapeptide (A2pm->D-ala) (middle of chain)  (periplasm)
   Genes: WP_051850016.1

5. N-Acetyl-D-glucosamine(anhydrous)N-Acetylmuramyl-tetrapeptide amidase (periplasm)
   N-Acetyl-D-glucosamine(anhydrous)N-Acetylmuramyl-tetrapeptide + H2O → L-alanine-D-glutamate-meso-2,6-diaminoheptanedioate-D-alanine + N-Acetyl-D-glucosamine(anhydrous)N-Acetylmuramic acid  (periplasm)
   Genes: HEP81_RS15370

6. Tetrapeptide L,D-carboxypeptidase (periplasm)
   L-alanine-D-glutamate-meso-2,6-diaminoheptanedioate-D-alanine + H2O → L-alanine-D-glutamate-meso-2,6-diaminoheptanedioate + D-Alanine  (periplasm)

7. Tripeptide (LalaDgluMdap) transport via ABC system (periplasm)
   ATP [cytosol] + H2O [cytosol] + L-alanine-D-glutamate-meso-2,6-diaminoheptanedioate [periplasm] → L-alanine-D-glutamate-meso-2,6-diaminoheptanedioate [cytosol] + ADP [cytosol] + H+ [cytosol] + Phosphate [cytosol]
   Genes: HEP81_RS12750 and HEP81_RS12735 and HEP81_RS14430 and HEP81_RS14425 and HEP81_RS14410

8. UDP-N-acetylmuramate:L-alanyl-gamma-D-glutamyl-meso-diaminopimelate ligase
   L-alanine-D-glutamate-meso-2,6-diaminoheptanedioate + ATP + UDP-N-acetylmuramate → ADP + H+ + Phosphate + UDP-N-acetylmuramoyl-L-alanyl-D-gamma-glutamyl-meso-2,6-diaminopimelate  (cytosol)

9. GlcNAc-anhMurNAc tetrapeptide transport in via proton symport (periplasm)
   N-Acetyl-D-glucosamine(anhydrous)N-Acetylmuramyl-tetrapeptide [periplasm] + H+ [periplasm] → N-Acetyl-D-glucosamine(anhydrous)N-Acetylmuramyl-tetrapeptide [cytosol] + H+ [cytosol]

10. N-Acetyl-D-glucosamine(anhydrous)N-Acetylmuramyl-tetrapeptide amidase
   N-Acetyl-D-glucosamine(anhydrous)N-Acetylmuramyl-tetrapeptide + H2O → L-alanine-D-glutamate-meso-2,6-diaminoheptanedioate-D-alanine + N-Acetyl-D-glucosamine(anhydrous)N-Acetylmuramic acid  (cytosol)
   Genes: HEP81_RS15370

11. Tetrapeptide L,D-carboxypeptidase
   L-alanine-D-glutamate-meso-2,6-diaminoheptanedioate-D-alanine + H2O → L-alanine-D-glutamate-meso-2,6-diaminoheptanedioate + D-Alanine  (cytosol)
   Genes: HEP81_RS06825

12. N-Acetyl-D-glucosamine(anhydrous)N-Acetylmuramyl beta -1,4-N-acetylglucosaminidase
   N-Acetyl-D-glucosamine(anhydrous)N-Acetylmuramic acid + H2O → N-Acetyl-D-glucosamine + 1,6-anhydrous-N-Acetylmuramate  (cytosol)
   Genes: HEP81_RS33655

13. N-acetylglucosamine kinase, EC 2.7.1.59
   N-Acetyl-D-glucosamine + ATP → N-Acetyl-D-glucosamine 6-phosphate + ADP + H+  (cytosol)

14. 1,6-anhydrous-N-Acetylmuramate kinase
   1,6-anhydrous-N-Acetylmuramate + ATP + H2O → N-acetylmuramate 6-phosphate + ADP + H+  (cytosol)
   Genes: HEP81_RS06060

15. N-Acetyl-D-glucosamine(anhydrous)N-Acetylmuramyl-tetrapeptide L,D-carboxypeptidase
   N-Acetyl-D-glucosamine(anhydrous)N-Acetylmuramyl-tetrapeptide + H2O → D-Alanine + N-Acetyl-D-glucosamine(anhydrous)N-Acetylmuramyl-tripeptide  (cytosol)
   Genes: HEP81_RS06825

16. N-Acetyl-D-glucosamine(anhydrous)N-Acetylmuramyl-tripeptide amidase
   N-Acetyl-D-glucosamine(anhydrous)N-Acetylmuramyl-tripeptide + H2O → L-alanine-D-glutamate-meso-2,6-diaminoheptanedioate + N-Acetyl-D-glucosamine(anhydrous)N-Acetylmuramic acid  (cytosol)
   Genes: HEP81_RS15370

17. N-Acetyl-D-glucosamine(anhydrous)N-Acetylmuramyl-tripeptide beta -1,4-N-acetylglucosaminidase
   N-Acetyl-D-glucosamine(anhydrous)N-Acetylmuramyl-tripeptide + H2O → N-Acetyl-D-glucosamine + 1,6-anhydrous-N-Acetylmuramyl-tripeptide  (cytosol)
   Genes: HEP81_RS33655

18. Anhydrous-N-Acetylmuramyl-tripeptide amidase
   1,6-anhydrous-N-Acetylmuramyl-tripeptide + H2O → L-alanine-D-glutamate-meso-2,6-diaminoheptanedioate + 1,6-anhydrous-N-Acetylmuramate  (cytosol)
   Genes: HEP81_RS15370

19. N-Acetyl-D-glucosamine(anhydrous)N-Acetylmuramyl-tetrapeptide beta -1,4-N-acetylglucosaminidase
   N-Acetyl-D-glucosamine(anhydrous)N-Acetylmuramyl-tetrapeptide + H2O → N-Acetyl-D-glucosamine + 1,6-anhydrous-N-Acetylmuramyl-tetrapeptide  (cytosol)
   Genes: HEP81_RS33655

20. Anhydrous-N-Acetylmuramyl-tetrapeptide amidase
   1,6-anhydrous-N-Acetylmuramyl-tetrapeptide + H2O → L-alanine-D-glutamate-meso-2,6-diaminoheptanedioate-D-alanine + 1,6-anhydrous-N-Acetylmuramate  (cytosol)
   Genes: HEP81_RS15370

21. Anhydrous-N-Acetylmuramyl-tetrapeptide L,D-carboxypeptidase
   1,6-anhydrous-N-Acetylmuramyl-tetrapeptide + H2O → D-Alanine + 1,6-anhydrous-N-Acetylmuramyl-tripeptide  (cytosol)
   Genes: HEP81_RS06825

22. Murein D,D-endopeptidase (murein4px4p) (periplasm)
   H2O + Two disacharide linked murein units, tetrapeptide corsslinked tetrapeptide (A2pm->D-ala) (middle of chain) → Two linked disacharide tetrapeptide murein units (uncrosslinked, middle of chain)  (periplasm)
   Genes: dacB or WP_078967462.1

23. Murein lytic transglycosylase (murein4p4p) (periplasm)
   Two linked disacharide tetrapeptide murein units (uncrosslinked, middle of chain) → 2 N-Acetyl-D-glucosamine(anhydrous)N-Acetylmuramyl-tetrapeptide  (periplasm)
   Genes: WP_051850016.1

24. Murein L,D-endopeptidase (murein3px3p) (periplasm)
   H2O + Two disacharide linked murein units, tripeptide crosslinked tripeptide (A2pm->A2pm) (middle of chain) → Two linked disacharide tripeptide murein units (uncrosslinked, middle of chain)  (periplasm)
   Genes: HEP81_RS10930 or HEP81_RS11515 or HEP81_RS15690 or HEP81_RS12725 or HEP81_RS17450

25. Murein lytic transglycosylase (murein3p3p) (periplasm)
   Two linked disacharide tripeptide murein units (uncrosslinked, middle of chain) → 2 N-Acetyl-D-glucosamine(anhydrous)N-Acetylmuramyl-tripeptide  (periplasm)
   Genes: WP_051850016.1

26. N-Acetyl-D-glucosamine(anhydrous)N-Acetylmuramyl-tripeptide amidase (periplasm)
   N-Acetyl-D-glucosamine(anhydrous)N-Acetylmuramyl-tripeptide + H2O → L-alanine-D-glutamate-meso-2,6-diaminoheptanedioate + N-Acetyl-D-glucosamine(anhydrous)N-Acetylmuramic acid  (periplasm)
   Genes: HEP81_RS15370

27. Murein L,D-endopeptidase (murein5px3p) (periplasm)
   H2O + Two disacharide linked murein units, pentapeptide corsslinked tripeptide (A2pm->A2pm) (middle of chain) → Two linked disacharide pentapeptide and tripeptide murein units (uncrosslinked, middle of chain)  (periplasm)
   Genes: HEP81_RS10930 or HEP81_RS11515 or HEP81_RS15690 or HEP81_RS12725 or HEP81_RS17450

28. Murein lytic transglycosylase (murein4p3p) (periplasm)
   Two linked disacharide tetrapeptide and tripeptide murein units (uncrosslinked, middle of chain) → N-Acetyl-D-glucosamine(anhydrous)N-Acetylmuramyl-tripeptide + N-Acetyl-D-glucosamine(anhydrous)N-Acetylmuramyl-tetrapeptide  (periplasm)
   Genes: WP_051850016.1